MapMan bin: Protein modification > phosphorylation > protein serine/threonine phosphatase superfamily > PPP Fe-Zn-dependent phosphatase families > PP4-class phosphatase complex > catalytic component PP4c
Species: Phyllostachys edulis
Database: MapMan bin assignment (PLAZA 5.0)
Identifier: 18.4.25.1.3.1
Parent bin: Protein modification > phosphorylation > protein serine/threonine phosphatase superfamily > PPP Fe-Zn-dependent phosphatase families > PP4-class phosphatase complex

Genes assigned to this bin (2):
- PH02Gene35372
- PH02Gene32980
